# Cell division > cytokinesis > preprophase microtubule organization > microtubule orientation-stabilizing factor

Organism: Manihot esculenta
Source: MapMan bin assignment (MapMan store resource 540)

Genes assigned to this bin (2):
- LOC110606734 (protein SABRE)
- LOC110615444 (protein SABRE)

Identifier: 13.4.1.5
Parent bin: Cell division > cytokinesis > preprophase microtubule organization
